CTP biosynthesis via de novo pathway in Clostridium estertheticum

Class: Pyrimidine metabolism. Proteins placed by automatic annotation (unreviewed entries).

Sub-pathway: UDP from UMP (UMPK route)
Step 1 of 1: UMP kinase (EC 2.7.4.22). Genes: pyrH (A7L45_13020, A0A1J0GHW9)
  UMP + ATP = UDP + ADP [RHEA:24400]

Sub-pathway: CTP from UDP
Step 2 of 2: CTP synthase (glutamine hydrolyzing) (EC 6.3.4.2). Genes: pyrG (A7L45_01090, A0A1J0GBN4)
  UTP + L-glutamine + ATP + H2O = CTP + L-glutamate + ADP + phosphate + 2 H(+) [RHEA:26426]
  UTP + NH4(+) + ATP = CTP + ADP + phosphate + 2 H(+) [RHEA:16597]
  L-glutamine + H2O = L-glutamate + NH4(+) [RHEA:15889]
